Protein biosynthesis > ribosome biogenesis > small ribosomal subunit (SSU) > SSU proteome > component RPS5
Saccharum spontaneum, MapMan bin assignment (PLAZA 5.0)

Identifier: 17.1.3.1.6
Parent bin: Protein biosynthesis > ribosome biogenesis > small ribosomal subunit (SSU) > SSU proteome

Genes assigned to this bin (5):
- Sspon.03G0017970-1A
- Sspon.06G0032650-2D
- Sspon.03G0017970-3C
- Sspon.03G0017970-2B
- Sspon.03G0017970-4D
